Pathway: Arginine biosynthesis - Klebsiella quasipneumoniae
KEGG pathway kqu00220
Organism: Klebsiella quasipneumoniae (Prokaryotes > Bacteria > Enterobacteria > Klebsiella)
Derived from the reference map by orthology, which does not show that the pathway is active here.
Class: Metabolism > Amino acid metabolism

## Ornithine biosynthesis, glutamate => ornithine (module M00028, complete in this genome)
1. L-Glutamate => N-Acetyl-L-glutamate. Acetyl-CoA + L-Glutamate <=> CoA + N-Acetyl-L-glutamate (R00259, EC 2.3.1.1). Catalysed by amino-acid N-acetyltransferase: AVR78_25880.
2. N-Acetyl-L-glutamate => N-Acetyl-L-glutamate 5-phosphate. ATP + N-Acetyl-L-glutamate <=> ADP + N-Acetyl-L-glutamate 5-phosphate (R02649, EC 2.7.2.8). Catalysed by acetylglutamate kinase: AVR78_05085.
3. N-Acetyl-L-glutamate 5-phosphate => N-Acetyl-L-glutamate 5-semialdehyde. N-Acetyl-L-glutamate 5-semialdehyde + Orthophosphate + NADP+ <=> N-Acetyl-L-glutamate 5-phosphate + NADPH + H+ (R03443, EC 1.2.1.38). Catalysed by N-acetyl-gamma-glutamyl-phosphate reductase: AVR78_05080.
4. N-Acetyl-L-glutamate 5-semialdehyde => N-Acetylornithine. N-Acetylornithine + 2-Oxoglutarate <=> N-Acetyl-L-glutamate 5-semialdehyde + L-Glutamate (R02283, EC 2.6.1.11). Catalysed by acetylornithine/N-succinyldiaminopimelate aminotransferase: AVR78_02570.
5. N-Acetylornithine => L-Ornithine. N-Acetylornithine + H2O <=> Acetate + L-Ornithine (R00669, EC 3.5.1.16). Catalysed by acetylornithine deacetylase: AVR78_16360, AVR78_05075.

## Arginine biosynthesis, ornithine => arginine (module M00844, complete in this genome)
1. Carbamoyl phosphate + L-Ornithine => L-Citrulline. Carbamoyl phosphate + L-Ornithine <=> Orthophosphate + L-Citrulline (R01398, EC 2.1.3.3). Catalysed by ornithine carbamoyltransferase: AVR78_07190.
2. L-Citrulline + L-Aspartate => N-(L-Arginino)succinate. ATP + L-Citrulline + L-Aspartate <=> AMP + Diphosphate + N-(L-Arginino)succinate (R01954, EC 6.3.4.5). Catalysed by argininosuccinate synthase: AVR78_01755.
3. N-(L-Arginino)succinate => L-Arginine + Fumarate. N-(L-Arginino)succinate <=> Fumarate + L-Arginine (R01086, EC 4.3.2.1). Catalysed by argininosuccinate lyase: AVR78_05090.

## Ornithine-ammonia cycle (module M00978, partly present)
1. Ammonia => L-Glutamine. ATP + L-Glutamate + Ammonia <=> ADP + Orthophosphate + L-Glutamine (R00253, EC 6.3.1.2). Catalysed by glutamine synthetase: AVR78_04735.
2. L-Glutamine => Carbamoyl phosphate. 2 ATP + L-Glutamine + HCO3- + H2O <=> 2 ADP + Orthophosphate + L-Glutamate + Carbamoyl phosphate (R00575, EC 6.3.5.5). Catalysed by carbamoyl-phosphate synthase large subunit: AVR78_08405; carbamoyl-phosphate synthase small subunit: AVR78_08400.
3. Carbamoyl phosphate => L-Citrulline. Reaction R01398 (AVR78_07190), as in step 1 of module M00844.
4. L-Citrulline => N-(L-Arginino)succinate. Reaction R01954 (AVR78_01755), as in step 2 of module M00844.
5. N-(L-Arginino)succinate => L-Arginine. Reaction R01086 (AVR78_05090), as in step 3 of module M00844.
6. L-Arginine => CO2 + Ammonia. Reaction R13308. No gene is listed for this step.

## Further reactions
  N-Acetyl-L-citrulline => L-Citrulline. N-Acetyl-L-citrulline + H2O <=> Acetate + L-Citrulline (R09107, EC 3.5.1.16). Catalysed by acetylornithine deacetylase: AVR78_16360, AVR78_05075.
  L-Glutamate <=> Ammonia. L-Glutamate + NAD+ + H2O <=> 2-Oxoglutarate + Ammonia + NADH + H+ (R00243, EC 1.4.1.3). Catalysed by glutamate dehydrogenase (NAD(P)+): AVR78_16545.
  L-Glutamate <=> Ammonia. L-Glutamate + NADP+ + H2O <=> 2-Oxoglutarate + Ammonia + NADPH + H+ (R00248, EC 1.4.1.3, 1.4.1.4). Catalysed by glutamate dehydrogenase (NAD(P)+): AVR78_16545; glutamate dehydrogenase (NADP+): AVR78_15430.
  L-Glutamine => Ammonia. L-Glutamine + H2O <=> L-Glutamate + Ammonia (R00256, EC 3.5.1.2, 6.3.5.5). Catalysed by glutaminase: AVR78_17305; carbamoyl-phosphate synthase large subunit: AVR78_08405; carbamoyl-phosphate synthase small subunit: AVR78_08400.
  Urea <=> Urea-1-carboxylate. ATP + Urea + HCO3- <=> ADP + Orthophosphate + Urea-1-carboxylate (R00774, EC 6.3.4.6). Catalysed by urea/guanidine carboxylase: AVR78_17650.
  Urea-1-carboxylate => CO2. Urea-1-carboxylate + H2O <=> 2 CO2 + 2 Ammonia (R00005, EC 3.5.1.54). Catalysed by allophanate hydrolase: AVR78_17645.
  Urea => Ammonia + HCO3-. Urea + 2 H2O <=> HCO3- + 2 Ammonia (R13420, EC 3.5.1.5). Catalysed by urease subunit alpha: AVR78_01205; urease subunit beta: AVR78_01200; urease subunit gamma: AVR78_01195.
  2-Oxoglutarate => L-Glutamate. L-Alanine + 2-Oxoglutarate <=> Pyruvate + L-Glutamate (R00258, EC 2.6.1.2). Catalysed by alanine-synthesizing transaminase: AVR78_22700.
  2-Oxoglutarate => L-Glutamate. L-Aspartate + 2-Oxoglutarate <=> Oxaloacetate + L-Glutamate (R00355, EC 2.6.1.1). Catalysed by aspartate aminotransferase: AVR78_13600.

## Modules complete in this genome
  Ornithine biosynthesis, glutamate => ornithine (M00028)
  Arginine biosynthesis, ornithine => arginine (M00844)
